L-leucine biosynthesis in Peptoniphilus harei ACS-146-V-Sch2b

Class: Amino-acid biosynthesis. Proteins placed by automatic annotation (unreviewed entries).

Sub-pathway: L-leucine from 3-methyl-2-oxobutanoate
Step 4 of 4: branched-chain-amino-acid transaminase (EC 2.6.1.42). Genes: ilvE (HMPREF9286_1315, E4KZM3)
  L-valine + 2-oxoglutarate = 3-methyl-2-oxobutanoate + L-glutamate [RHEA:24813]
  L-leucine + 2-oxoglutarate = 4-methyl-2-oxopentanoate + L-glutamate [RHEA:18321]
  L-isoleucine + 2-oxoglutarate = (S)-3-methyl-2-oxopentanoate + L-glutamate [RHEA:24801]
